Malonyl-CoA biosynthesis in Pleomorphomonas carboxyditropha

Class: Lipid metabolism. Proteins placed by automatic annotation (unreviewed entries).

Sub-pathway: malonyl-CoA from acetyl-CoA
Step 1 of 1: biotin carboxylase (EC 6.3.4.14). Genes: accC (CJ014_18735, A0A2G9WSN4)
  N(6)-biotinyl-L-lysyl-[protein] + hydrogencarbonate + ATP = N(6)-carboxybiotinyl-L-lysyl-[protein] + ADP + phosphate + H(+) [RHEA:13501]
Step 1 of 1: acetyl-CoA carboxytransferase (EC 2.1.3.15). Genes: accD (CJ014_13050, A0A2G9WWH1), accA (CJ014_10330, A0A2G9WX18)
  N(6)-carboxybiotinyl-L-lysyl-[protein] + acetyl-CoA = N(6)-biotinyl-L-lysyl-[protein] + malonyl-CoA [RHEA:54728]
